# Histidine metabolism - Betaproteobacteria bacterium GR16-43
KEGG pathway beba00340
Organism: Betaproteobacteria bacterium GR16-43 (Prokaryotes > Bacteria > Betaproteobacteria > unclassified Betaproteobacteria)
Genes are placed on KEGG's reference pathway by orthology. The organism may not use every step.
Class: Metabolism > Amino acid metabolism

Histidine biosynthesis, PRPP => histidine (module M00026, complete in this genome)
Step 1: 5-Phospho-alpha-D-ribose 1-diphosphate <=> 1-(5-Phospho-D-ribosyl)-ATP. 1-(5-Phospho-D-ribosyl)-ATP + Diphosphate <=> ATP + 5-Phospho-alpha-D-ribose 1-diphosphate (R01071, EC 2.4.2.17). Catalysed by ATP phosphoribosyltransferase: BWI17_08615; ATP phosphoribosyltransferase regulatory subunit: BWI17_12765.
Step 2: 1-(5-Phospho-D-ribosyl)-ATP => Phosphoribosyl-AMP. 1-(5-Phospho-D-ribosyl)-ATP + H2O <=> Phosphoribosyl-AMP + Diphosphate (R04035, EC 3.6.1.31). Catalysed by phosphoribosyl-ATP pyrophosphohydrolase: BWI17_08655.
Step 3: Phosphoribosyl-AMP => 5-(5-Phospho-D-ribosylaminoformimino)-1-(5-phosphoribosyl)-imidazole-4-carboxamide. Phosphoribosyl-AMP + H2O <=> 5-(5-Phospho-D-ribosylaminoformimino)-1-(5-phosphoribosyl)-imidazole-4-carboxamide (R04037, EC 3.5.4.19). Catalysed by phosphoribosyl-AMP cyclohydrolase: hisI (BWI17_08650).
Step 4: 5-(5-Phospho-D-ribosylaminoformimino)-1-(5-phosphoribosyl)-imidazole-4-carboxamide <=> N-(5'-Phospho-D-1'-ribulosylformimino)-5-amino-1-(5''-phospho-D-ribosyl)-4-imidazolecarboxamide (R04640, EC 5.3.1.16). Catalysed by phosphoribosylformimino-5-aminoimidazole carboxamide ribotide isomerase: BWI17_08640.
Step 5: N-(5'-Phospho-D-1'-ribulosylformimino)-5-amino-1-(5''-phospho-D-ribosyl)-4-imidazolecarboxamide => D-erythro-1-(Imidazol-4-yl)glycerol 3-phosphate. N-(5'-Phospho-D-1'-ribulosylformimino)-5-amino-1-(5''-phospho-D-ribosyl)-4-imidazolecarboxamide + L-Glutamine <=> D-erythro-1-(Imidazol-4-yl)glycerol 3-phosphate + 1-(5'-Phosphoribosyl)-5-amino-4-imidazolecarboxamide + L-Glutamate (R04558, EC 4.3.2.10). Catalysed by imidazole glycerol-phosphate synthase subunit HisF: BWI17_08645; imidazole glycerol-phosphate synthase subunit HisH: BWI17_08635.
Step 6: D-erythro-1-(Imidazol-4-yl)glycerol 3-phosphate => 3-(Imidazol-4-yl)-2-oxopropyl phosphate. D-erythro-1-(Imidazol-4-yl)glycerol 3-phosphate <=> 3-(Imidazol-4-yl)-2-oxopropyl phosphate + H2O (R03457, EC 4.2.1.19). Catalysed by imidazoleglycerol-phosphate dehydratase: BWI17_08630.
Step 7: 3-(Imidazol-4-yl)-2-oxopropyl phosphate <=> L-Histidinol phosphate. L-Histidinol phosphate + 2-Oxoglutarate <=> 3-(Imidazol-4-yl)-2-oxopropyl phosphate + L-Glutamate (R03243, EC 2.6.1.9). Catalysed by histidinol-phosphate aminotransferase: BWI17_08625, BWI17_13655.
Step 8: L-Histidinol phosphate => L-Histidinol. L-Histidinol phosphate + H2O <=> L-Histidinol + Orthophosphate (R03013, EC 3.1.3.15). Catalysed by histidinol-phosphatase: BWI17_00300.
Step 9: L-Histidinol => L-Histidinal. L-Histidinol + NAD+ <=> L-Histidinal + NADH + H+ (R03012, EC 1.1.1.23). Catalysed by histidinol dehydrogenase: BWI17_08620.
Step 10: L-Histidinal => L-Histidine. L-Histidinal + H2O + NAD+ <=> L-Histidine + NADH + H+ (R01163, EC 1.1.1.23). Catalysed by histidinol dehydrogenase: BWI17_08620.

Histidine degradation, histidine => N-formiminoglutamate => glutamate (module M00045, complete in this genome)
Step 1: L-Histidine => Urocanate. L-Histidine <=> Urocanate + Ammonia (R01168, EC 4.3.1.3). Catalysed by histidine ammonia-lyase: BWI17_18665.
Step 2: Urocanate => 4-Imidazolone-5-propanoate. 4-Imidazolone-5-propanoate <=> Urocanate + H2O (R02914, EC 4.2.1.49). Catalysed by urocanate hydratase: BWI17_18765.
Step 3: 4-Imidazolone-5-propanoate => N-Formimino-L-glutamate. 4-Imidazolone-5-propanoate + H2O <=> N-Formimino-L-glutamate (R02288, EC 3.5.2.7). Catalysed by imidazolonepropionase: BWI17_18790.
Step 4: N-Formimino-L-glutamate => N-Formyl-L-glutamate. N-Formimino-L-glutamate + H2O <=> N-Formyl-L-glutamate + Ammonia (R02286, EC 3.5.3.13). Catalysed by formimidoylglutamate deiminase: BWI17_18795.
Step 5: N-Formyl-L-glutamate => L-Glutamate. N-Formyl-L-glutamate + H2O <=> Formate + L-Glutamate (R00525, EC 3.5.1.68). Catalysed by N-formylglutamate deformylase: BWI17_18770.

Further reactions
- L-Glutamate + L-Cysteine => gamma-L-Glutamyl-L-cysteine. ATP + L-Glutamate + L-Cysteine <=> ADP + Orthophosphate + gamma-L-Glutamyl-L-cysteine (R00894, EC 6.3.2.2). Catalysed by glutamate---cysteine ligase: BWI17_05870.
- L-Histidine => Hercynine. L-Histidine + 3 S-Adenosyl-L-methionine + H+ <=> Hercynine + 3 S-Adenosyl-L-homocysteine (R01169, EC 2.1.1.44). Catalysed by L-histidine Nalpha-methyltransferase: BWI17_19600.
- Imidazole-4-acetaldehyde => Imidazole-4-acetate. Imidazole-4-acetaldehyde + NAD+ + H2O <=> Imidazole-4-acetate + NADH + H+ (R04065, EC 1.2.1.3). Catalysed by aldehyde dehydrogenase (NAD+): BWI17_15565.

Modules complete in this genome
- Histidine biosynthesis, PRPP => histidine (M00026)
- Histidine degradation, histidine => N-formiminoglutamate => glutamate (M00045)
